One subsystem of EMBL GEMs Bifidobacterium bombi DSM 19703, a genome-scale metabolic model of Bifidobacterium bombi DSM 19703: 3 reactions and 4 genes.
The model file names no subsystems; reactions are grouped by the subsystem or pathway that their identifiers have in BiGG, VMH, KEGG or MetaCyc, so a group may be only a fragment of its pathway.

1. Beta-glucosidase, EC 3.2.1.74
   H2O + Cellobiose => 2 D-Glucose  (cytosol)
   Genes: WP_044087443.1

2. Alpha glucosidase, EC 3.2.1.20
   H2O + Maltose => 2 D-Glucose  (cytosol)
   Genes: WP_044086490.1 or WP_044087719.1

3. Maltose phosphorylase, EC 2.4.1.8
   Maltose + Phosphate => D-Glucose + Beta D Glucose 1 phosphate  (cytosol)
   Genes: WP_052377340.1

Genes: WP_044087443.1, WP_044086490.1, WP_044087719.1, WP_052377340.1

Subsystem: Starch and sucrose metabolism